RNA processing > mRNA silencing > miRNA pathway > miRNA uridylation and cytidylation > uridylyltransferase (URT1)
Chenopodium quinoa, MapMan bin assignment (PLAZA 5.0)

Identifier: 16.9.2.9.2
Parent bin: RNA processing > mRNA silencing > miRNA pathway > miRNA uridylation and cytidylation

Genes assigned to this bin (2):
- AUR62042747
- LOC110714635 (UTP:RNA uridylyltransferase 1-like)
